Pathway: MAPK signaling pathway - yeast - Neofusicoccum parvum
KEGG pathway npa04011
Organism: Neofusicoccum parvum (Eukaryotes > Fungi > Ascomycetes > Dothideomycetes)
The steps and any description are KEGG's general ones. This genome's genes are matched to them by orthology.
Class: Environmental Information Processing > Signal transduction

Interactions and regulation (reference wiring, genes placed by orthology):
Key: -> activation, -| inhibition, => induced expression, =| repressed expression, --- binding, -+- dissociation, ..> indirect effect, -/- lost interaction, ... state change.
UCRNP2_9013 [CSNK1] -| UCRNP2_6480 [STE2]; UCRNP2_5539 [STE3] (phosphorylation)
UCRNP2_5757 [NEDD4] -| UCRNP2_6480 [STE2]; UCRNP2_5539 [STE3] (ubiquitination)
UCRNP2_9695 [RGA1_2] -| UCRNP2_2439 [CDC42]
UCRNP2_2439 [CDC42] -> the complex of UCRNP2_6118 [PAK1] + UCRNP2_6794 [CLA4]; UCRNP2_10388 [BNI1]
UCRNP2_9303 [BEM1] --- UCRNP2_2439 [CDC42]; the complex of UCRNP2_6118 [PAK1] + UCRNP2_6794 [CLA4]; UCRNP2_1633 [CDC24]
UCRNP2_1633 [CDC24] -> UCRNP2_2439 [CDC42]
UCRNP2_6118 [PAK1] -> UCRNP2_6865 [STE11] (phosphorylation)
UCRNP2_6865 [STE11] -> UCRNP2_7397 [STE7] (phosphorylation)
UCRNP2_7397 [STE7] -> UCRNP2_7319 [ERK] (phosphorylation)
UCRNP2_7319 [ERK] -> UCRNP2_10388 [BNI1]; UCRNP2_8458 [STE12] (phosphorylation)
UCRNP2_8458 [STE12] --- UCRNP2_1714 [MCM1]
UCRNP2_8438 [STE50] --- UCRNP2_6865 [STE11]
the complex of UCRNP2_789 [GNG] + UCRNP2_8098 [GNB1] -> the complex of UCRNP2_6118 [PAK1] + UCRNP2_6794 [CLA4]
UCRNP2_9831 [PDPK1] -> UCRNP2_6136 [PRKCA] (phosphorylation)
UCRNP2_3106 [WSC]/UCRNP2_6971 [WSC] -> UCRNP2_3835 [ROM1_2]
UCRNP2_3835 [ROM1_2] -> UCRNP2_5752 [RHOA]/UCRNP2_6517 [RHOA]
UCRNP2_5752 [RHOA]/UCRNP2_6517 [RHOA] -> UCRNP2_6136 [PRKCA]; UCRNP2_10388 [BNI1]
UCRNP2_2566 [SAC7] -| UCRNP2_5752 [RHOA]/UCRNP2_6517 [RHOA]
UCRNP2_2401 [PAF1] => UCRNP2_8222 [1,3-beta-glucan synthase]/UCRNP2_7982 [1,3-beta-glucan synthase]
UCRNP2_2846 [SHO1] -> UCRNP2_2439 [CDC42]
UCRNP2_2846 [SHO1] --- UCRNP2_6865 [STE11]; UCRNP2_8438 [STE50]; UCRNP2_2773 [PBS2]
UCRNP2_2439 [CDC42] -> the complex of UCRNP2_6794 [CLA4] + UCRNP2_6118 [PAK1]
UCRNP2_2439 [CDC42] --- UCRNP2_8438 [STE50]
the complex of UCRNP2_6794 [CLA4] + UCRNP2_6118 [PAK1] -> UCRNP2_6865 [STE11] (phosphorylation)
UCRNP2_6865 [STE11] -> UCRNP2_2773 [PBS2] (phosphorylation)
UCRNP2_2773 [PBS2] -> UCRNP2_7845 [P38] (phosphorylation)
UCRNP2_7845 [P38] -| UCRNP2_7443 [SKO1]; the complex of UCRNP2_8274 [HSL1] + UCRNP2_866 [PRMT5] (phosphorylation)
UCRNP2_7443 [SKO1] -> UCRNP2_8456 [TUP1]
the complex of UCRNP2_8274 [HSL1] + UCRNP2_866 [PRMT5] -| UCRNP2_4702 [SWE1]
UCRNP2_4702 [SWE1] -| the complex of UCRNP2_8788 [CDC28] + UCRNP2_6026 [CLB2] (phosphorylation)
UCRNP2_10103 [OPY2] --- UCRNP2_8438 [STE50]
UCRNP2_1165 [SSK2] -> UCRNP2_2773 [PBS2] (phosphorylation)
UCRNP2_2070 [PTC1] -| UCRNP2_7845 [P38] (dephosphorylation)
UCRNP2_2846 [SHO1] -> UCRNP2_1633 [CDC24]
UCRNP2_2439 [CDC42] -> UCRNP2_6118 [PAK1]; UCRNP2_3915 [YWHAE]/UCRNP2_8750 [YWHAE]
UCRNP2_3915 [YWHAE]/UCRNP2_8750 [YWHAE] -> UCRNP2_6118 [PAK1]
UCRNP2_8438 [STE50] -> UCRNP2_6865 [STE11]
UCRNP2_10103 [OPY2] -> UCRNP2_8438 [STE50]

Genes:
UCRNP2_6480: putative mating-type alpha-pheromone receptor protein [K11213]
UCRNP2_5539: putative a-pheromone receptor protein [K04627]
UCRNP2_9013: putative casein kinase i protein [K02218; EC 2.7.11.1]
UCRNP2_5757: putative ubiquitin-protein ligase protein [K10591; EC 2.3.2.26]
UCRNP2_8098: putative g protein complex beta subunit protein [K04536]
UCRNP2_789: putative g-protein complex gamma subunit ste18 protein [K07973]
UCRNP2_9007: putative developmental regulator protein [K19838]
UCRNP2_1633: putative rho guanyl nucleotide exchange factor protein [K11236]
UCRNP2_2439: putative rho gtpase protein [K04393]
UCRNP2_9695: putative rho gtpase activator protein [K19839]
UCRNP2_9303: putative protein kinase activator bem1 protein [K11237]
UCRNP2_6118: putative serine threonine kinase ste20 protein [K04409; EC 2.7.11.1]
UCRNP2_6794: putative protein kinase protein [K19833; EC 2.7.11.1]
UCRNP2_10388: putative cytokinesis protein sepa protein [K11238]
UCRNP2_6865: putative mitogen-activated protein kinase kinase kinase protein [K11228; EC 2.7.11.25]
UCRNP2_8438: putative protein kinase regulator ste50 protein [K19841]
UCRNP2_7397: putative map kinase kinase ste7 protein [K11226; EC 2.7.12.2]
UCRNP2_7319: putative mitogen-activated protein kinase protein [K04371; EC 2.7.11.24]
UCRNP2_8458: putative transcription factor stea protein [K11215]
UCRNP2_1714: putative mads box transcription factor mcm1 protein [K12412]
UCRNP2_8788: putative cell division control protein 2 protein [K04563; EC 2.7.11.22]
UCRNP2_3106: putative wsc domain protein [K11244]
UCRNP2_6971: putative er membrane protein [K11244]
UCRNP2_3835: putative rho guanyl nucleotide exchange factor protein [K19842]
UCRNP2_2120: putative phosphatidylinositol 4-kinase protein [K00888; EC 2.7.1.67]
UCRNP2_5135: putative multicopy suppressor of stt4 mutation protein [K00889; EC 2.7.1.68]
UCRNP2_5752: putative gtp-binding protein rhoa protein [K04513]
UCRNP2_6517: putative gtp-binding protein rho4 protein [K04513]
UCRNP2_2566: putative rho gtpase activator protein [K19845]
UCRNP2_6136: putative protein kinase c protein [K02677; EC 2.7.11.13]
UCRNP2_9831: putative serine threonine protein kinase protein [K06276; EC 2.7.11.1]
UCRNP2_300: putative map kinase kinase protein [K08294; EC 2.7.12.2]
UCRNP2_8222: putative -beta-glucan synthase component gls1 protein [K00706; EC 2.4.1.34]
UCRNP2_7982: putative glucan synthase protein [K00706; EC 2.4.1.34]
UCRNP2_2401: putative rna polymerase ii- paf1 protein [K15174]
UCRNP2_6026: putative g2 mitotic-specific cyclin-b protein [K23469]
UCRNP2_2846: putative high osmolarity signaling protein [K11246]
UCRNP2_10103: putative membrane anchor opy2 protein [K19850]
UCRNP2_4877: putative phosphotransmitter protein ypd1 protein [K11232]
UCRNP2_1165: putative map kinase protein [K11230; EC 2.7.11.25]
UCRNP2_2773: putative map kinase kinase protein [K11227; EC 2.7.12.2]
UCRNP2_7845: putative map kinase protein [K04441; EC 2.7.11.24]
UCRNP2_2070: putative protein phosphatase protein [K19704; EC 3.1.3.16]
UCRNP2_4031: putative glycerol-3-phosphate dehydrogenase protein [K00006; EC 1.1.1.8]
UCRNP2_3801: putative peroxisomal catalase protein [K03781; EC 1.11.1.6]
UCRNP2_5197: putative catalase 1 protein [K03781; EC 1.11.1.6]
UCRNP2_490: putative catalase protein [K03781; EC 1.11.1.6]
UCRNP2_7443: putative bzip transcription factor protein [K09051]
UCRNP2_8456: putative transcriptional repressor tup1 protein [K06666]
UCRNP2_8274: putative serine threonine protein kinase protein [K02515; EC 2.7.11.-]
UCRNP2_866: putative protein methyltransferase protein [K02516; EC 2.1.1.320]
UCRNP2_4702: hypothetical protein [K03114; EC 2.7.11.1]
UCRNP2_3915: putative 14-3-3 protein [K06630]
UCRNP2_8750: putative 14-3-3 family protein [K06630]
